# Ribosome - Crinalium epipsammum
KEGG pathway cep03010
Organism: Crinalium epipsammum (Prokaryotes > Bacteria > Cyanobacteriota > Crinalium)
Derived from the reference map by orthology, which does not show that the pathway is active here.
Class: Genetic Information Processing > Translation

Genes:
Cri9333_3818: RNA binding S1 domain protein [K02945]
Cri9333_2813: SSU ribosomal protein S1P [K02945]
Cri9333_2127: SSU ribosomal protein S2P [K02967]
Cri9333_2311: ribosomal protein S3 [K02982]
Cri9333_2925: SSU ribosomal protein S4P [K02986]
Cri9333_2301: SSU ribosomal protein S5P [K02988]
Cri9333_0139: 30S ribosomal protein S6 [K02990]
Cri9333_3020: SSU ribosomal protein S7P [K02992]
Cri9333_2304: ribosomal protein S8 [K02994]
Cri9333_2289: SSU ribosomal protein S9P [K02996]
Cri9333_3023: 30S ribosomal protein S10 [K02946]
Cri9333_2294: SSU ribosomal protein S11P [K02948]
Cri9333_3019: SSU ribosomal protein S12P [K02950]
Cri9333_2295: SSU ribosomal protein S13P [K02952]
Cri9333_0202: SSU ribosomal protein S14P [K02954]
Cri9333_4162: ribosomal protein S15 [K02956]
Cri9333_2370: 30S ribosomal protein S16 [K02959]
Cri9333_2308: SSU ribosomal protein S17P [K02961]
Cri9333_3777: SSU ribosomal protein S18P [K02963]
Cri9333_2313: SSU ribosomal protein S19P [K02965]
Cri9333_2685: SSU ribosomal protein S20P [K02968]
Cri9333_2727: 30S ribosomal protein S21 [K02970]
Cri9333_4671: SSU ribosomal protein S21P [K02970]
Cri9333_3991: LSU ribosomal protein L1P [K02863]
Cri9333_2314: LSU ribosomal protein L2P [K02886]
Cri9333_2317: LSU ribosomal protein L3P [K02906]
Cri9333_2316: ribosomal protein L4/L1e [K02926]
Cri9333_2305: ribosomal protein L5 [K02931]
Cri9333_2303: LSU ribosomal protein L6P [K02933]
Cri9333_3989: LSU ribosomal protein L12P [K02935]
Cri9333_3039: LSU ribosomal protein L9P [K02939]
Cri9333_3990: LSU ribosomal protein L10P [K02864]
Cri9333_3992: LSU ribosomal protein L11P [K02867]
Cri9333_2290: LSU ribosomal protein L13P [K02871]
Cri9333_2307: LSU ribosomal protein L14P [K02874]
Cri9333_2300: LSU ribosomal protein L15P [K02876]
Cri9333_2310: LSU ribosomal protein L16P [K02878]
Cri9333_2292: 50S ribosomal protein L17 [K02879]
Cri9333_2302: LSU ribosomal protein L18P [K02881]
Cri9333_3996: LSU ribosomal protein L19P [K02884]
Cri9333_3824: LSU ribosomal protein L20P [K02887]
Cri9333_2662: LSU ribosomal protein L21P [K02888]
Cri9333_2312: LSU ribosomal protein L22P [K02890]
Cri9333_2315: LSU ribosomal protein L23P [K02892]
Cri9333_2306: LSU ribosomal protein L24P [K02895]
Cri9333_1878: LSU ribosomal protein L25P [K02897]
Cri9333_2661: LSU ribosomal protein L27P [K02899]
Cri9333_1698: 50S ribosomal protein L28 [K02902]
Cri9333_2309: ribosomal protein L29 [K02904]
Cri9333_2288: LSU ribosomal protein L31P [K02909]
Cri9333_2450: LSU ribosomal protein L32P [K02911]
Cri9333_3776: 50S ribosomal protein L33 [K02913]
Cri9333_2733: LSU ribosomal protein L34P [K02914]
Cri9333_3825: LSU ribosomal protein L35P [K02916]
Cri9333_2296: LSU ribosomal protein L36P [K02919]
Cri9333_R0032: 16S ribosomal RNA [K01977]
Cri9333_R0058: 16S ribosomal RNA [K01977]
Cri9333_R0055: 16S ribosomal RNA [K01977]
Cri9333_R0044: 16S ribosomal RNA [K01977]
Cri9333_R0043: 23S ribosomal RNA [K01980]
Cri9333_R0054: 23S ribosomal RNA [K01980]
Cri9333_R0031: 23S ribosomal RNA [K01980]
Cri9333_R0057: 23S ribosomal RNA [K01980]
Cri9333_R0030: 5S ribosomal RNA [K01985]
Cri9333_R0042: 5S ribosomal RNA [K01985]
Cri9333_R0053: 5S ribosomal RNA [K01985]
Cri9333_R0056: 5S ribosomal RNA [K01985]
